Chromatin organisation > post-translational histone modification > histone lysine methylation > class-I histone methyltransferase activities > PRC2 histone methylation complex > associated protein factors > histone H3 methylation reader (PWO)
Olea europaea, MapMan bin assignment (PLAZA 5.0)

Identifier: 12.3.3.2.1.2.6
Parent bin: Chromatin organisation > post-translational histone modification > histone lysine methylation > class-I histone methyltransferase activities > PRC2 histone methylation complex > associated protein factors

Genes assigned to this bin (9):
- Oeu023785.1
- Oeu026531.1
- Oeu026530.1
- Oeu026529.1
- Oeu002522.1
- Oeu061064.2
- Oeu038842.1
- Oeu039983.2
- Oeu026532.1
